Organism: Flavobacterium endophyticum. Proteins placed by automatic annotation (unreviewed entries).

Member: phosphatidylglycerol--prolipoprotein diacylglyceryl transferase (EC 2.5.1.145). Genes: lgt (CLV94_3416, A0A495LYL1)
  L-cysteinyl-[prolipoprotein] + a 1,2-diacyl-sn-glycero-3-phospho-(1'-sn-glycerol) = an S-1,2-diacyl-sn-glyceryl-L-cysteinyl-[prolipoprotein] + sn-glycerol 1-phosphate + H(+) [RHEA:56712]

Pathway: lipoprotein biosynthesis (diacylglyceryl transfer) (protein modification) in Flavobacterium endophyticum.
